A KEGG organism pathway
Organism: Terribacillus saccharophilus (Prokaryotes > Bacteria > Bacilli > Terribacillus)
Derived from the reference map by orthology, which does not show that the pathway is active here.

Reactions:
* L-Tyrosine <=> 3-(4-Hydroxyphenyl)pyruvate. L-Tyrosine + 2-Oxoglutarate <=> 3-(4-Hydroxyphenyl)pyruvate + L-Glutamate (R00734, EC 2.6.1.9). Catalysed by histidinol-phosphate aminotransferase: GZ22_08375.
* Prephenate => 3-(4-Hydroxyphenyl)pyruvate. Prephenate + NAD+ <=> 3-(4-Hydroxyphenyl)pyruvate + CO2 + NADH + H+ (R01728, EC 1.3.1.12). Catalysed by prephenate dehydrogenase: GZ22_08370.

This pathway is Novobiocin biosynthesis - Terribacillus saccharophilus.
KEGG pathway tap00401
Class: Metabolism > Biosynthesis of other secondary metabolites
